# Cell cycle organisation > cytokinesis > phragmoplast disassembly > NACK-PQR signalling pathway > MAPK-kinase (NQK/ANQ)

Organism: Brassica oleracea
Source: MapMan bin assignment (PLAZA 5.0)

Genes assigned to this bin (4):
BolC1t00927H, BolC3t13994H, BolC9t57669H, BolC7t45958H

Identifier: 13.4.4.1.3
Parent bin: Cell cycle organisation > cytokinesis > phragmoplast disassembly > NACK-PQR signalling pathway
